Organism: Thermodesulfatator indicus DSM 15286. Proteins placed by automatic annotation (unreviewed entries).

Sub-pathway: L-valine from pyruvate
Step 1 of 4: acetolactate synthase (EC 2.2.1.6). Genes: Thein_1918 (F8A9R3), Thein_1919 (F8ACD5)
  2 pyruvate + H(+) = (2S)-2-acetolactate + CO2 [RHEA:25249]
Step 2 of 4: ketol-acid reductoisomerase (NADP(+)) (EC 1.1.1.86); ketol-acid reductoisomerase [NAD(P)(+)] (EC 1.1.1.383). Genes: ilvC (Thein_1849, F8A9Q8)
  (2R)-2,3-dihydroxy-3-methylbutanoate + NADP(+) = (2S)-2-acetolactate + NADPH + H(+) [RHEA:22068]
  (2R,3R)-2,3-dihydroxy-3-methylpentanoate + NADP(+) = (S)-2-ethyl-2-hydroxy-3-oxobutanoate + NADPH + H(+) [RHEA:13493]
Step 3 of 4: dihydroxy-acid dehydratase (EC 4.2.1.9). Genes: ilvD (Thein_0006, F8A7X6)
  (2R)-2,3-dihydroxy-3-methylbutanoate = 3-methyl-2-oxobutanoate + H2O [RHEA:24809]
  (2R,3R)-2,3-dihydroxy-3-methylpentanoate = (S)-3-methyl-2-oxopentanoate + H2O [RHEA:27694]
Step 4 of 4: branched-chain-amino-acid transaminase (EC 2.6.1.42). Genes: Thein_1369 (F8A9K9)
  L-isoleucine + 2-oxoglutarate = (S)-3-methyl-2-oxopentanoate + L-glutamate [RHEA:24801]
  L-leucine + 2-oxoglutarate = 4-methyl-2-oxopentanoate + L-glutamate [RHEA:18321]
  L-valine + 2-oxoglutarate = 3-methyl-2-oxobutanoate + L-glutamate [RHEA:24813]

Pathway: L-valine biosynthesis (amino-acid biosynthesis) in Thermodesulfatator indicus DSM 15286.
